Proline biosynthesis in Falsirhodobacter algicola PG104

Genome GCF_018279165.1 (Alphaproteobacteria); 4 of 4 orthologous groups present.

- ProB, Glutamate 5-kinase (COG0263; EC 2.7.2.11): GR316_RS02840 (WP_211784550.1, 371 aa)
- ProA, Gamma-glutamyl phosphate reductase (COG0014; EC 1.2.1.41): GR316_RS02845 (WP_211784551.1, 418 aa)
- ProC, Pyrroline-5-carboxylate reductase (COG0345; EC 1.5.1.2): GR316_RS10965 (WP_211783949.1, 267 aa)
- OCDMu, Ornithine cyclodeaminase (COG2423; EC 4.3.1.12): GR316_RS12215 (WP_211785265.1, 382 aa)
